Organism: Bimuria novae-zelandiae CBS 107.79. Proteins placed by automatic annotation (unreviewed entries).

Sub-pathway: chorismate from D-erythrose 4-phosphate and phosphoenolpyruvate
Step 1 of 7: 3-deoxy-7-phosphoheptulonate synthase (EC 2.5.1.54). Genes: BU23DRAFT_559810 (A0A6A5UVN9)
  D-erythrose 4-phosphate + phosphoenolpyruvate + H2O = 7-phospho-2-dehydro-3-deoxy-D-arabino-heptonate + phosphate [RHEA:14717]
Step 6 of 7: 3-phosphoshikimate 1-carboxyvinyltransferase (EC 2.5.1.19); 3-dehydroquinate synthase (EC 4.2.3.4); 3-dehydroquinate dehydratase (EC 4.2.1.10); shikimate dehydrogenase (NADP(+)) (EC 1.1.1.25); shikimate kinase (EC 2.7.1.71). Genes: BU23DRAFT_501302 (A0A6A5VJK2)
  3-phosphoshikimate + phosphoenolpyruvate = 5-O-(1-carboxyvinyl)-3-phosphoshikimate + phosphate [RHEA:21256]
  7-phospho-2-dehydro-3-deoxy-D-arabino-heptonate = 3-dehydroquinate + phosphate [RHEA:21968]
  3-dehydroquinate = 3-dehydroshikimate + H2O [RHEA:21096]
  shikimate + NADP(+) = 3-dehydroshikimate + NADPH + H(+) [RHEA:17737]
  shikimate + ATP = 3-phosphoshikimate + ADP + H(+) [RHEA:13121]
Step 7 of 7: chorismate synthase (EC 4.2.3.5). Genes: BU23DRAFT_597323 (A0A6A5VG06)
  5-O-(1-carboxyvinyl)-3-phosphoshikimate = chorismate + phosphate [RHEA:21020]

Pathway: chorismate biosynthesis (metabolic intermediate biosynthesis) in Bimuria novae-zelandiae CBS 107.79.
